Organism: Bacteroides pyogenes. Proteins placed by automatic annotation (unreviewed entries).

Sub-pathway: D-glyceraldehyde 3-phosphate and beta-D-fructose 6-phosphate from D-ribose 5-phosphate and D-xylulose 5-phosphate (non-oxidative stage)
Step 2 of 3: transaldolase (EC 2.2.1.2). Genes: fsa (FNJ60_04820, A0A5D3EJD1)
  D-sedoheptulose 7-phosphate + D-glyceraldehyde 3-phosphate = D-erythrose 4-phosphate + beta-D-fructose 6-phosphate [RHEA:17053]

Sub-pathway: D-ribulose 5-phosphate from D-glucose 6-phosphate (oxidative stage)
Step 1 of 3: glucose-6-phosphate dehydrogenase (NADP(+)) (EC 1.1.1.49); glucose-6-phosphate dehydrogenase [NAD(P)(+)] (EC 1.1.1.363). Genes: zwf (FNJ60_08770, A0A5D3ECT3)
  D-glucose 6-phosphate + NADP(+) = 6-phospho-D-glucono-1,5-lactone + NADPH + H(+) [RHEA:15841]
Step 2 of 3: 6-phosphogluconolactonase (EC 3.1.1.31). Genes: pgl (FNJ60_08775, A0A5D3FI70)
  6-phospho-D-glucono-1,5-lactone + H2O = 6-phospho-D-gluconate + H(+) [RHEA:12556]
Step 3 of 3: phosphogluconate dehydrogenase (NADP(+)-dependent, decarboxylating) (EC 1.1.1.44). Genes: gnd (FNJ60_08765, A0A5D3EJ97)
  6-phospho-D-gluconate + NADP(+) = D-ribulose 5-phosphate + CO2 + NADPH [RHEA:10116]

Pathway: pentose phosphate pathway (carbohydrate degradation) in Bacteroides pyogenes.
